phaeogem Undaria pinnatifida: L-tryptophan biosynthesis
Organism: Undaria pinnatifida
5 reactions and 9 genes.

1. Chorismate pyruvate-lyase (amino-accepting)
   chorismate + L-glutamine => H+ + anthranilate + L-glutamate + pyruvate  (cytosol)
   Genes: (UNPIN0005CG0080) or (UNPIN0509CG0080) or (UNPIN0039CG0140) or (UNPIN0611CG0100)

2. N-(5-Phospho-D-ribosyl)anthranilate:pyrophosphate
   diphosphate + N-(5-phosphoribosyl)-anthranilate <=> anthranilate + 5-phospho-α-D-ribose 1-diphosphate  (cytosol)
   Genes: UNPIN0017CG0060

3. N-(5-Phospho-beta-D-ribosyl)anthranilate ketol-isomerase
   N-(5-phosphoribosyl)-anthranilate => 1-(2-carboxyphenylamino)-1-deoxy-D-ribulose 5-phosphate  (cytosol)
   Genes: (UNPIN0005CG0080) or (UNPIN0654CG0060)

4. 1-(2-Carboxyphenylamino)-1-deoxy-D-ribulose-5-phosphate
   H+ + 1-(2-carboxyphenylamino)-1-deoxy-D-ribulose 5-phosphate => (1S,2R)-1-C-(indol-3-yl)glycerol 3-phosphate + CO2 + H2O  (cytosol)
   Genes: (UNPIN0021CG0550) or (UNPIN0005CG0080) or (UNPIN0654CG0060) or (UNPIN0180CG0410)

5. indole-3-glycerol-phosphate lyase
   (1S,2R)-1-C-(indol-3-yl)glycerol 3-phosphate <=> indole + D-glyceraldehyde 3-phosphate  (cytosol)
   Genes: (UNPIN0005CG0080) or (UNPIN0307CG0130)

Genes: UNPIN0005CG0080, UNPIN0509CG0080, UNPIN0039CG0140, UNPIN0611CG0100, UNPIN0021CG0550, UNPIN0654CG0060, UNPIN0180CG0410, UNPIN0017CG0060, UNPIN0307CG0130